EMBL GEMs Brevibacillus thermoruber 423: Tyrosine, Tryptophan, and Phenylalanine Metabolism
Organism: Brevibacillus thermoruber 423
20 reactions and 27 genes.
The model file names no subsystems; reactions are grouped by the subsystem or pathway that their identifiers have in BiGG, VMH, KEGG or MetaCyc, so a group may be only a fragment of its pathway.

reaction | equation | compartment | EC | gene rule | PMID
DDPA: 3-deoxy-D-arabino-heptulosonate 7-phosphate synthetase | D-Erythrose 4-phosphate + H2O + Phosphoenolpyruvate => 2-Dehydro-3-deoxy-D-arabino-heptonate 7-phosphate + Phosphate | cytosol | 2.5.1.54 | WP_029098698.1 | -
DHQS: 3-dehydroquinate synthase | 2-Dehydro-3-deoxy-D-arabino-heptonate 7-phosphate => 3-Dehydroquinate + Phosphate | cytosol | 4.2.3.4 | WP_029099609.1 | -
DHQTi: 3-dehydroquinate dehydratase, irreversible | 3-Dehydroquinate => 3-Dehydroshikimate + H2O | cytosol | 4.2.1.10 | WP_029099450.1 | -
SHK3Dr: Shikimate dehydrogenase | 3-Dehydroshikimate + H+ + NADPH <=> NADP+ + Shikimate | cytosol | 1.1.1.282 | WP_029097354.1 | -
SHKK: Shikimate kinase | ATP + Shikimate => ADP + H+ + Shikimate 5-phosphate | cytosol | 2.7.1.71 | WP_029099431.1 | -
PSCVT: 3-phosphoshikimate 1-carboxyvinyltransferase | Phosphoenolpyruvate + Shikimate 5-phosphate <=> 5-O-(1-Carboxyvinyl)-3-phosphoshikimate + Phosphate | cytosol | 2.5.1.19 | WP_029099619.1 | -
CHORS: Chorismate synthase | 5-O-(1-Carboxyvinyl)-3-phosphoshikimate => Chorismate + Phosphate | cytosol | 4.2.3.5 | WP_029099608.1 | -
ANS: Anthranilate synthase | Chorismate + L-Glutamine => Anthranilate + L-Glutamate + H+ + Pyruvate | cytosol | 4.1.3.27 | WP_029097357.1 or (WP_029097961.1 and WP_029099611.1) | -
ANPRT: Anthranilate phosphoribosyltransferase | Anthranilate + 5-Phospho-alpha-D-ribose 1-diphosphate => Diphosphate + N-(5-Phospho-D-ribosyl)anthranilate | cytosol | 2.4.2.18 | WP_029099612.1 or WP_051188075.1 | -
PRAIi: Phosphoribosylanthranilate isomerase (irreversible) | N-(5-Phospho-D-ribosyl)anthranilate => 1-(2-Carboxyphenylamino)-1-deoxy-D-ribulose 5-phosphate | cytosol | 5.3.1.24 | WP_029099614.1 | -
IGPS: Indole-3-glycerol-phosphate synthase | 1-(2-Carboxyphenylamino)-1-deoxy-D-ribulose 5-phosphate + H+ => C'-(3-Indolyl)-glycerol 3-phosphate + CO2 + H2O | cytosol | 4.1.1.48 | WP_029099613.1 | -
TRPS1: Tryptophan synthase (indoleglycerol phosphate) | C'-(3-Indolyl)-glycerol 3-phosphate + L-Serine => Glyceraldehyde 3-phosphate + H2O + L-Tryptophan | cytosol | 4.2.1.20 | WP_029099615.1 and WP_029099616.1 | -
TRPS3: Tryptophan synthase (indoleglycerol phosphate) | C'-(3-Indolyl)-glycerol 3-phosphate => Glyceraldehyde 3-phosphate + Indole | cytosol | 4.2.1.20 | WP_029099616.1 | -
TRPS2: Tryptophan synthase (indole) | Indole + L-Serine => H2O + L-Tryptophan | cytosol | 4.2.1.20 | WP_029099615.1 | -
PHETA1: Phenylalanine transaminase | 2-Oxoglutarate + L-Phenylalanine <=> L-Glutamate + Phenylpyruvate | cytosol | 2.6.1.9 | WP_029097642.1 or WP_029098321.1 or WP_029098574.1 or WP_029099617.1 or WP_029100243.1 or WP_051188112.1 or WP_081656465.1 | -
TYRTA: Tyrosine transaminase | 2-Oxoglutarate + L-Tyrosine <=> 3-(4-Hydroxyphenyl)pyruvate + L-Glutamate | cytosol | 2.6.1.1, 2.6.1.5, 2.6.1.57 | WP_029097642.1 or WP_029098321.1 or WP_029099617.1 or WP_029100243.1 or WP_051188112.1 or WP_081656465.1 | -
IOR2b: Indolepyruvate ferredoxin oxidoreductase (phenylpyvurate) | CoA + Phenylpyruvate + Ferredoxin (oxidized form 4:2) <=> CO2 + H+ + Phenylacetyl-CoA + Ferredoxin (reduced form 4:2) | cytosol | - | - | -
CHORM: Chorismate mutase | Chorismate => Prephenate | cytosol | 5.4.99.5 | WP_029097464.1 or WP_029098698.1 or WP_029099610.1 | -
PPND: Prephenate dehydrogenase | NAD+ + Prephenate => 3-(4-Hydroxyphenyl)pyruvate + CO2 + NADH | cytosol | 1.3.1.12 | WP_029099618.1 | -
PPNDH: Prephenate dehydratase | H+ + Prephenate => CO2 + H2O + Phenylpyruvate | cytosol | 4.2.1.91 | WP_029097460.1 | -

Genes: WP_029099612.1, WP_051188075.1, WP_029097357.1, WP_029097961.1, WP_029099611.1, WP_029097464.1, WP_029098698.1, WP_029099610.1, WP_029099608.1, WP_029099609.1, WP_029099450.1, WP_029099613.1, WP_029097642.1, WP_029098321.1, WP_029098574.1, WP_029099617.1, WP_029100243.1, WP_051188112.1, WP_081656465.1, WP_029099618.1, WP_029097460.1, WP_029099614.1, WP_029099619.1, WP_029097354.1, WP_029099431.1, WP_029099615.1, WP_029099616.1